One subsystem of EMBL GEMs Virgibacillus siamensis Marseille P2607, a genome-scale metabolic model of Virgibacillus siamensis Marseille P2607: 7 reactions and 8 genes.
The model file names no subsystems; reactions are grouped by the subsystem or pathway that their identifiers have in BiGG, VMH, KEGG or MetaCyc, so a group may be only a fragment of its pathway.

1. 3-hydroxyacyl-CoA dehydratase (3-hydroxyisobutyryl-CoA) (mitochondria), EC 4.2.1.17
   H2O + 2-Methylprop-2-enoyl-CoA -> (S)-3-Hydroxyisobutyryl-CoA  (cytosol)

2. 2 Methylprop 2 enoyl CoA  2 Methylbut 2 enoyl CoA, EC 4.2.1.17
   H2O + Trans-2-Methylbut-2-enoyl-CoA <-> (S)-3-Hydroxy-2-methylbutyryl-CoA  (cytosol)
   Genes: WP_077326498.1 or WP_077327306.1

3. 3 hydroxyacyl CoA dehydrogenase  2 Methylacetoacetyl CoA, EC 1.1.1.35
   Nicotinamide adenine dinucleotide + (S)-3-Hydroxy-2-methylbutyryl-CoA <-> H+ + Nicotinamide adenine dinucleotide - reduced + 2-Methyl-3-acetoacetyl-CoA  (cytosol)
   Genes: WP_077327900.1

4. 2-Methylacetyl-CoA thiolase, EC 2.3.1.9
   Coenzyme A + 2-Methyl-3-acetoacetyl-CoA -> Acetyl-CoA + Propanoyl-CoA  (cytosol)
   Genes: WP_077327898.1

5. 2-oxoisovalerate dehydrogenase (acylating; 4-methyl-2-oxopentaoate), EC 1.2.1.25
   4-Methyl-2-oxopentanoate + Coenzyme A + Nicotinamide adenine dinucleotide -> CO2 + Nicotinamide adenine dinucleotide - reduced + Isovaleryl-CoA  (cytosol)
   Genes: WP_077326857.1 and WP_077326859.1 and WP_077326861.1 and WP_077326863.1

6. 2-oxoisovalerate dehydrogenase (acylating; 3-methyl-2-oxobutanoate), EC 1.2.1.25
   3-Methyl-2-oxobutanoate + Coenzyme A + Nicotinamide adenine dinucleotide -> CO2 + Nicotinamide adenine dinucleotide - reduced + Isobutyryl-CoA  (cytosol)
   Genes: WP_077326857.1 and WP_077326859.1 and WP_077326861.1 and WP_077326863.1

7. 2-oxoisovalerate dehydrogenase (acylating; 3-methyl-2-oxopentanoate), EC 1.2.1.25
   (S)-3-Methyl-2-oxopentanoate + Coenzyme A + Nicotinamide adenine dinucleotide -> CO2 + Nicotinamide adenine dinucleotide - reduced + 2-Methylbutanoyl-CoA  (cytosol)
   Genes: WP_077326857.1 and WP_077326859.1 and WP_077326861.1 and WP_077326863.1

Genes: WP_077326498.1, WP_077327306.1, WP_077327900.1, WP_077327898.1, WP_077326857.1, WP_077326859.1, WP_077326861.1, WP_077326863.1

Subsystem: Valine, leucine and isoleucine degradation